A KEGG organism pathway
Organism: Thiospirochaeta perfilievii (Prokaryotes > Bacteria > Spirochaetota > Thiospirochaeta)
The steps and any description are KEGG's general ones. This genome's genes are matched to them by orthology.

Reactions
* 2-Phosphoglycolate => Glycolate. 2-Phosphoglycolate + H2O <=> Glycolate + Orthophosphate (R01334, EC 3.1.3.18). Catalysed by phosphoglycolate phosphatase: EW093_08635, EW093_10925.
* Glycine => L-Serine. 5,10-Methylenetetrahydrofolate + Glycine + H2O <=> Tetrahydrofolate + L-Serine (R00945, EC 2.1.2.1). Catalysed by glycine hydroxymethyltransferase: EW093_02310.
* Glycine => Ammonia. Glycine + Tetrahydrofolate + NAD+ <=> 5,10-Methylenetetrahydrofolate + Ammonia + CO2 + NADH + H+ (R01221, EC 1.4.1.27). Catalysed by glycine cleavage system P protein (glycine dehydrogenase) subunit 1: EW093_01930; glycine cleavage system P protein (glycine dehydrogenase) subunit 2: EW093_01925; dihydrolipoyl dehydrogenase: lpdA (EW093_01910); glycine cleavage system T protein (aminomethyltransferase): EW093_01940; glycine cleavage system H protein: gcvH (EW093_01935).
* Acetyl-CoA + Oxaloacetate <=> Citrate. Citrate + CoA <=> Acetyl-CoA + H2O + Oxaloacetate (R00351, EC 2.3.3.5). Catalysed by 2-methylcitrate synthase: EW093_15580.
* Citrate <=> cis-Aconitate. Citrate <=> cis-Aconitate + H2O (R01325, EC 4.2.1.3). Catalysed by aconitate hydratase A / 2-methylisocitrate dehydratase: EW093_07075.
* cis-Aconitate <=> Isocitrate. Isocitrate <=> cis-Aconitate + H2O (R01900, EC 4.2.1.3). Catalysed by aconitate hydratase A / 2-methylisocitrate dehydratase: EW093_07075.
* L-Glutamate => L-Glutamine. ATP + L-Glutamate + Ammonia <=> ADP + Orthophosphate + L-Glutamine (R00253, EC 6.3.1.2). Catalysed by glutamine synthetase: EW093_14320.
* Acetate => Acetyl-CoA. ATP + Acetate + CoA <=> AMP + Diphosphate + Acetyl-CoA (R00235, EC 6.2.1.1). Catalysed by acetyl-CoA synthetase: EW093_06350.
* 4-Hydroxy-2-oxoglutarate <=> Pyruvate + Glyoxylate (R00470, EC 4.1.3.42). Catalysed by 2-dehydro-3-deoxyphosphogluconate aldolase / (4S)-4-hydroxy-2-oxoglutarate aldolase: EW093_10380.

Name of this pathway: Glyoxylate and dicarboxylate metabolism - Thiospirochaeta perfilievii
KEGG pathway sper00630
Class: Metabolism > Carbohydrate metabolism

Modules complete in this genome
* Glycine cleavage system (M00621)
